D-alanine biosynthesis in Celeribacter baekdonensis B30

Class: Amino-acid biosynthesis. Proteins placed by automatic annotation (unreviewed entries).

Sub-pathway: D-alanine from L-alanine
Step 1 of 1: alanine racemase (EC 5.1.1.1). Genes: alr (B30_04437, K2K795)
  L-alanine = D-alanine [RHEA:20249]
